Riboflavin metabolism in Nonlabens dokdonensis DSW 6
Subsystem of EMBL GEMs Nonlabens dokdonensis DSW 6, a genome-scale metabolic model of Nonlabens dokdonensis DSW 6. It holds 3 reactions and 3 genes.
The model file names no subsystems; reactions are grouped by the subsystem or pathway that their identifiers have in BiGG, VMH, KEGG or MetaCyc, so a group may be only a fragment of its pathway.

reaction | equation | compartment | EC | gene rule | PMID
ACP1_FMN: ACP1 FMN | FMN + H2O => Phosphate + Riboflavin | cytosol | 3.1.3.2 | WP_015362656.1 | -
GTPCII: GTP cyclohydrolase II | GTP + 3 H2O => Formate + 2 H+ + Diphosphate + 2 5 Diamino 6 hydroxy 4 5 phosphoribosylamino pyrimidine | cytosol | - | WP_015364140.1 | -
DHPPDA: Diaminohydroxyphosphoribosylaminopyrimidine deaminase | H+ + H2O + 2 5 Diamino 6 hydroxy 4 5 phosphoribosylamino pyrimidine => 5-Amino-6-(5'-phosphoribosylamino)uracil + Ammonium | cytosol | - | WP_015364233.1 | -